Pathway: Selenocompound metabolism - Simplicispira suum
KEGG pathway simp00450
Organism: Simplicispira suum (Prokaryotes > Bacteria > Betaproteobacteria > Simplicispira)
The steps and any description are KEGG's general ones. This genome's genes are matched to them by orthology.
Class: Metabolism > Metabolism of other amino acids

Reactions:
* L-Selenocysteine => L-Alanine + Hydrogen selenide. L-Selenocysteine + Reduced acceptor <=> Hydrogen selenide + L-Alanine + Acceptor (R03599, EC 4.4.1.16). Catalysed by cysteine desulfurase / selenocysteine lyase: C6571_00240, C6571_14695.
* Hydrogen selenide => Selenophosphoric acid. ATP + Hydrogen selenide + H2O <=> AMP + Selenophosphoric acid + Orthophosphate (R03595, EC 2.7.9.3). Catalysed by selenide, water dikinase: C6571_04780.
* L-Seryl-tRNA(Sec) + Selenophosphoric acid => L-Selenocysteinyl-tRNA(Sec). L-Seryl-tRNA(Sec) + Selenophosphoric acid <=> L-Selenocysteinyl-tRNA(Sec) + Orthophosphate (R08219, EC 2.9.1.1). Catalysed by L-seryl-tRNA(Ser) seleniumtransferase: C6571_14750.
* Selenate => Adenylyl selenate. ATP + Selenate <=> Diphosphate + Adenylyl selenate (R04929, EC 2.7.7.4). Catalysed by sulfate adenylyltransferase subunit 1: C6571_00455; sulfate adenylyltransferase subunit 2: C6571_00450.
* L-Selenocystathionine => Selenohomocysteine. L-Selenocystathionine + H2O <=> Selenohomocysteine + Ammonia + Pyruvate (R04941, EC 4.4.1.13). Catalysed by cysteine-S-conjugate beta-lyase: C6571_15040.
* Selenohomocysteine => L-Selenomethionine. Selenohomocysteine + 5-Methyltetrahydropteroyltri-L-glutamate <=> L-Selenomethionine + Tetrahydropteroyltri-L-glutamate (R09365, EC 2.1.1.13). Catalysed by 5-methyltetrahydrofolate--homocysteine methyltransferase: metH (C6571_06505).
* L-Selenomethionine => Methaneselenol. L-Selenomethionine + H2O <=> Methaneselenol + Ammonia + 2-Oxobutanoate (R04770, EC 4.4.1.11). Catalysed by methionine-gamma-lyase: C6571_01480, C6571_17020.
* L-Selenomethionine => Selenomethionyl-tRNA(Met). ATP + L-Selenomethionine + tRNA(Met) <=> AMP + Diphosphate + Selenomethionyl-tRNA(Met) (R04773, EC 6.1.1.10). Catalysed by methionyl-tRNA synthetase: C6571_02715.
* Selenite => Hydrogen selenide. Hydrogen selenide + 3 NADP+ + 3 H2O <=> Selenite + 3 NADPH + 5 H+ (R03596, EC 1.8.1.9). Catalysed by thioredoxin reductase (NADPH): C6571_00470, trxB (C6571_03290).
* Methylselenic acid => Methaneselenol. 2 NADPH + 2 H+ + Methylselenic acid <=> 2 NADP+ + 2 H2O + Methaneselenol (R09372, EC 1.8.1.9). Catalysed by thioredoxin reductase (NADPH): C6571_00470, trxB.
